Nucleotides in Francisella tularensis subsp tularensis SCHU S4
Subsystem of EMBL GEMs Francisella tularensis subsp tularensis SCHU S4, a genome-scale metabolic model of Francisella tularensis subsp tularensis SCHU S4. It holds 3 reactions and 1 gene.
The model file names no subsystems; reactions are grouped by the subsystem or pathway that their identifiers have in BiGG, VMH, KEGG or MetaCyc, so a group may be only a fragment of its pathway.

1. Adenylate kinase (d form)
   DAMP + DATP <-> 2 DADP  (cytosol)

2. Adenylate kinase
   CMP + CTP <-> 2 CDP  (cytosol)
   Genes: YP_170128.1

3. Adenylate kinase
   CTP + DCMP <-> CDP + DCDP  (cytosol)
   Genes: YP_170128.1